Phosphotransferase system (PTS) - Paenibacillus konkukensis
KEGG pathway pkp02060
Organism: Paenibacillus konkukensis (Prokaryotes > Bacteria > Bacilli > Paenibacillus)
Genes are placed on KEGG's reference pathway by orthology. The organism may not use every step.
Class: Environmental Information Processing > Membrane transport

The phosphoenolpyruvate (PEP)-dependent phosphotransferase system (PTS) is a major mechanism used by bacteria for uptake of carbohydrates, particularly hexoses, hexitols, and disaccharides, where the source of energy is from PEP. The PTS consists of two general components, enzyme I (EI) and histidine phosphocarrier protein (HPr), and of membrane-bound sugar specific permeases (enzymes II). Each enzyme II (EII) complex consists of one or two hydrophobic integral membrane domains (domains C and D) and two hydrophilic domains (domains A and B). EII complexes may exist as distinct proteins or as a single multidomain protein. The PTS catalyzes the uptake of carbohydrates and their conversion into their respective phosphoesters during transport. There are four successive phosphoryl transfers in the PTS. Initial autophosphorylation of EI, using PEP as a substrate, is followed by transfer of the phosphoryl group from EI to HPr. EIIA catalyzes the self-phosphoryl transfer from HPr after which the phosphoryl group is transferred to histidine or cysteine residues of EIIB. The sugar is transported through the membrane-bound EIIC and is phosphorylated by the appropriate sugar-specific EIIB.

## Interactions and regulation (reference wiring, genes placed by orthology)
- Key: -> activation, -| inhibition, => induced expression, =| repressed expression, --- binding, -+- dissociation, ..> indirect effect, -/- lost interaction, ... state change.
- ptsI_1/ptsI_2/ptsI_3 -> ptsH_1 group (ptsH_1, ptsH_2, ptsH_3, ptsH_4) (phosphorylation)
- ptsH_1 group -> ptsG_2; mtlF/mtlA; the complex of ulaA + ulaC + ulaB (phosphorylation)
- ptsG_2 is linked to D-Glucosamine 6-phosphate (relation type not given)
- mtlF/mtlA is linked to D-Mannitol 1-phosphate (relation type not given)
- The complex of ulaA + ulaC + ulaB is linked to L-Ascorbate 6-phosphate (relation type not given)
- D-Glucosamine is linked to ptsG_2 (relation type not given)
- Mannitol is linked to mtlF/mtlA (relation type not given)
- Ascorbate is linked to the complex of ulaA + ulaC + ulaB (relation type not given)

## Genes
- ptsI_1 (SK3146_05457): Phosphoenolpyruvate-protein phosphotransferase [K08483; EC 2.7.3.9]
- ptsI_2 (SK3146_06159): Phosphoenolpyruvate-protein phosphotransferase [K08483; EC 2.7.3.9]
- ptsI_3 (SK3146_06497): Phosphoenolpyruvate-protein phosphotransferase [K08483; EC 2.7.3.9]
- ptsH_1 (SK3146_05456): Phosphocarrier protein HPr [K02784]
- ptsH_2 (SK3146_06160): Phosphocarrier protein HPr [K02784]
- ptsH_3 (SK3146_06516): Phosphocarrier protein HPr [K02784]
- ptsH_4 (SK3146_06868): Phosphocarrier protein HPr [K02784]
- ptsG_2 (SK3146_06496): PTS system glucose-specific EIICBA component [K02765; EC 2.7.1.-]
- mtlF (SK3146_06157): Mannitol-specific phosphotransferase enzyme IIA component [K02798; EC 2.7.1.197]
- mtlA (SK3146_06155): PTS system mannitol-specific EIICBA component [K02800; EC 2.7.1.197]
- ulaC (SK3146_05450): Ascorbate-specific phosphotransferase enzyme IIA component [K02821; EC 2.7.1.194]
- ulaB (SK3146_05451): Ascorbate-specific phosphotransferase enzyme IIB component [K02822; EC 2.7.1.194]
- ulaA (SK3146_05452): Ascorbate-specific permease IIC component UlaA [K03475]
